Mitophagy - animal - Equus caballus (horse)
KEGG pathway ecb04137
Organism: Equus caballus (horse) (Eukaryotes > Animals > Mammals > Perissodactyla)
Projected from a reference pathway through KEGG orthologs, so not all of it need apply to this organism.
Class: Cellular Processes > Transport and catabolism

Mitochondria act as the energy powerhouse of the cell, and are essential for eukaryotic cells to grow and function normally. However, deleterious byproducts of oxidative phosphorylation process called reactive oxidative species (ROS) lead to mitochondrial dysfunction. If the damage is too excessive to be repaired, such mitochondria are selectively recognized and targeted for degradation by a specific mode of autophagy, termed mitophagy. The loss of the mitochondrial membrane potential can induce mitophagy, involving the kinase PINK1 and the E3 ligase Parkin. PINK1 serves as the sensor for the mitochondrial depolarization and recruits Parkin, followed by ubiquitin-dependent recruitment of mitophagy receptors. There are also several PINK1/Parkin-independent mitophagy pathways, in which a group of LIR-containing receptors are required in response to different stimuli. Mitophagy contributes to the maintenance of a healthy mitochondrial network and the prevention of programmed cell death.

Interactions and regulation (reference wiring, genes placed by orthology)
- Key: -> activation, -| inhibition, => induced expression, =| repressed expression, --- binding, -+- dissociation, ..> indirect effect, -/- lost interaction, ... state change.
- AMFR -> the complex of UBA52 group (UBA52, RPS27A, UBB, UBC) + MFN1 group (MFN1, MFN2, RHOT1, RHOT2, FKBP8, TOMM70) (ubiquitination)
- SMURF1/SMURF2 -> the complex of UBA52 group + MFN1 group (ubiquitination)
- TRAF2 -> the complex of UBA52 group + MFN1 group (ubiquitination)
- MARCHF5 -> the complex of UBA52 group + MFN1 group (ubiquitination)
- AMBRA1 -> PINK1; HUWE1
- PINK1 -> BCL2L1 (phosphorylation)
- BCL2L1 -| PGAM5
- PGAM5 -| FUNDC1 (dephosphorylation)
- FUNDC1 --- GABARAPL1 group (GABARAPL1, GABARAPL2, GABARAP, MAP1LC3C, MAP1LC3A, MAP1LC3B, 100060547 [MAP1LC], 102147898 [MAP1LC], 102150519 [MAP1LC])
- HUWE1 -> the complex of UBA52 group + MFN1 group (ubiquitination)
- the complex of PINK1 + TOMM40L/TOMM40/100070639 [TOM40] + TOMM70 + TOMM20/TOMM20L + TOMM7 -> SIAH1; ARIH1; BECN1/BECN2
- the complex of PINK1 + TOMM40L/TOMM40/100070639 [TOM40] + TOMM70 + TOMM20/TOMM20L + TOMM7 -> PRKN (phosphorylation)
- ARIH1 -> the complex of UBA52 group + MFN1 group (ubiquitination)
- SIAH1 -> the complex of UBA52 group + MFN1 group (ubiquitination)
- PRKN -> the complex of UBA52 group + MFN1 group (ubiquitination)
- PRKN -| MFN2
- MFN2 --- OPA1
- MUL1 -> the complex of UBA52 group + MFN1 group (ubiquitination)
- TBK1 -> SQSTM1; CALCOCO2; OPTN (phosphorylation)
- CALCOCO2 --- GABARAPL1 group
- SQSTM1 --- GABARAPL1 group
- OPTN --- GABARAPL1 group
- USP8 -> PRKN
- USP15 -| MFN1 group
- MFN1 group --- TAX1BP1; SQSTM1; CALCOCO2; OPTN; NBR1
- TAX1BP1 --- GABARAPL1 group
- NBR1 --- GABARAPL1 group
- USP30 -| MFN1 group
- CSNK2A2/CSNK2A1/CSNK2B -| FUNDC1 (phosphorylation)
- SRC -| FUNDC1 (phosphorylation)
- BNIP3 --- GABARAPL1 group
- BNIP3L --- GABARAPL1 group
- EIF2AK3 phosphorylates EIF2S1
- EIF2S1 -> ATF4
- ATF4 => PRKN
- HRAS group (HRAS, KRAS, NRAS, MRAS, RRAS, RRAS2, 100051785 [KRAS]) -> HIF1A (indirect effect)
- HIF1A => BNIP3; BNIP3L
- MAPK8/MAPK10/MAPK9 -> JUN (phosphorylation)
- E2F1 => BNIP3
- RELA =| BNIP3
- BCL2L13 --- GABARAPL1 group
- FKBP8 --- GABARAPL1 group
- MUL1 --- GABARAPL1 group
- SAMM50 --- GABARAPL1 group
- PHB2 --- GABARAPL1 group
- NLRX1 --- GABARAPL1 group
- MTX1/MTX2/MTX3 --- GABARAPL1 group
- FOXO3 -> CITED2
- CITED2 =| BNIP3L
- SP1 => BNIP3L
- TP53 => BNIP3L
- RABGEF1 -> RAB5A/RAB5B/RAB5C
- the complex of MON1A/MON1B + CCZ1 -> RAB7A/RAB7B
- PRKN -> MITF; TFEB; TFE3 (indirect effect)
- FIS1 -> TBC1D15/TBC1D17
- TBC1D15/TBC1D17 -> RAB7A/RAB7B

Genes
- HRAS (100055481): GTPase HRas isoform X1 [K02833]
- UBA52 (100071005): ubiquitin-60S ribosomal protein L40 [K02927]
- RPS27A (100052644): ubiquitin-40S ribosomal protein S27a [K02977]
- CSNK2A2 (100063080): casein kinase II subunit alpha' isoform X1 [K03097; EC 2.7.11.1]
- CSNK2A1 (100067965): casein kinase II subunit alpha [K03097; EC 2.7.11.1]
- CSNK2B (100058658): casein kinase II subunit beta isoform X2 [K03115]
- TRAF2 (100068006): TNF receptor-associated factor 2 isoform X1 [K03173; EC 2.3.2.27]
- EIF2S1 (100052709): eukaryotic translation initiation factor 2 subunit 1 [K03237]
- ATF4 (100070334): cyclic AMP-dependent transcription factor ATF-4 [K04374]
- MAPK8 (100051798): mitogen-activated protein kinase 8 isoform X1 [K04440; EC 2.7.11.24]
- MAPK10 (100052608): mitogen-activated protein kinase 10 isoform X1 [K04440; EC 2.7.11.24]
- MAPK9 (100057961): mitogen-activated protein kinase 9 isoform X1 [K04440; EC 2.7.11.24]
- JUN (100067469): transcription factor AP-1 [K04448]
- TP53 (100062044): cellular tumor antigen p53 [K04451]
- SIAH1 (100057532): E3 ubiquitin-protein ligase SIAH1 isoform X2 [K04506; EC 2.3.2.27]
- PRKN (100057832): E3 ubiquitin-protein ligase parkin isoform X1 [K04556; EC 2.3.2.31]
- BCL2L1 (100053597): bcl-2-like protein 1 isoform X1 [K04570]
- SMURF1 (100063241): E3 ubiquitin-protein ligase SMURF1 isoform X1 [K04678; EC 2.3.2.26]
- SMURF2 (100064082): E3 ubiquitin-protein ligase SMURF2 isoform X1 [K04678; EC 2.3.2.26]
- SP1 (100629527): transcription factor Sp1 [K04684]
- RELA (100057483): transcription factor p65 [K04735]
- TBK1 (100051650): serine/threonine-protein kinase TBK1 [K05410; EC 2.7.11.10]
- PINK1 (100071784): serine/threonine-protein kinase PINK1, mitochondrial isoform X1 [K05688; EC 2.7.11.1]
- SRC (100069870): proto-oncogene tyrosine-protein kinase Src isoform X1 [K05704; EC 2.7.10.2]
- MFN2 (100055966): mitofusin-2 [K06030; EC 3.6.5.-]
- SAMM50 (100050684): sorting and assembly machinery component 50 homolog [K07277]
- 100051785: LOW QUALITY PROTEIN: GTPase KRas-like [K07827]
- KRAS (100064473): GTPase KRas isoform X1 [K07827]
- NRAS (100059469): GTPase NRas [K07828]
- RRAS (100055781): ras-related protein R-Ras [K07829]
- RRAS2 (100071586): ras-related protein R-Ras2 isoform X1 [K07830]
- MRAS (100064781): ras-related protein M-Ras isoform X1 [K07831]
- RHOT1 (100071792): mitochondrial Rho GTPase 1 [K07870; EC 3.6.5.-]
- RHOT2 (100066937): mitochondrial Rho GTPase 2 [K07871; EC 3.6.5.-]
- RAB5A (100051997): ras-related protein Rab-5A [K07887]
- RAB5B (100059099): ras-related protein Rab-5B [K07888]
- RAB5C (100053004): ras-related protein Rab-5C [K07889]
- RAB7A (100050015): ras-related protein Rab-7a [K07897; EC 3.6.5.2]
- RAB7B (100050772): ras-related protein Rab-7b isoform X3 [K07898]
- HIF1A (100061166): hypoxia-inducible factor 1-alpha [K08268]
- BECN1 (100052295): beclin-1 isoform X1 [K08334]
- BECN2 (100060790): beclin-2 [K08334]
- GABARAPL1 (100053911): gamma-aminobutyric acid receptor-associated protein-like 1 isoform X2 [K08341]
- GABARAPL2 (100055295): gamma-aminobutyric acid receptor-associated protein-like 2 [K08341]
- GABARAP (111775730): gamma-aminobutyric acid receptor-associated protein [K08341]
- UBB (100033924): ubiquitin C [K08770]
- UBC (100059289): polyubiquitin-C [K08770]
- EIF2AK3 (100066488): eukaryotic translation initiation factor 2-alpha kinase 3 isoform X1 [K08860; EC 2.7.11.1]
- TFE3 (100051983): transcription factor E3 isoform X1 [K09105]
- FOXO3 (100066558): forkhead box protein O3 [K09408]
- MITF (100033918): microphthalmia-associated transcription factor [K09455]
- FKBP8 (100069569): peptidyl-prolyl cis-trans isomerase FKBP8 isoform X1 [K09574; EC 5.2.1.8]
- 100060547: microtubule-associated proteins 1A/1B light chain 3B [K10435]
- MAP1LC3C (100060830): LOW QUALITY PROTEIN: microtubule-associated proteins 1A/1B light chain 3C [K10435]
- MAP1LC3A (100146217): microtubule-associated proteins 1A/1B light chain 3A [K10435]
- MAP1LC3B (100630367): microtubule-associated proteins 1A/1B light chain 3B [K10435]
- 102147898: microtubule-associated proteins 1A/1B light chain 3 beta 2-like [K10435]
- 102150519: microtubule-associated proteins 1A/1B light chain 3 beta 2-like [K10435]
- HUWE1 (100060375): E3 ubiquitin-protein ligase HUWE1 isoform X3 [K10592; EC 2.3.2.26]
- AMFR (100061759): E3 ubiquitin-protein ligase AMFR [K10636; EC 2.3.2.36]
- MARCHF5 (100061898): E3 ubiquitin-protein ligase MARCH5 isoform X2 [K10660; EC 2.3.2.27]
- TOMM40L (100066580): mitochondrial import receptor subunit TOM40B isoform X1 [K11518]
- 100070639: LOW QUALITY PROTEIN: mitochondrial import receptor subunit TOM40 homolog [K11518]
- TOMM40 (100146715): mitochondrial import receptor subunit TOM40 homolog [K11518]
- USP8 (100055443): ubiquitin carboxyl-terminal hydrolase 8 isoform X1 [K11839; EC 3.4.19.12]
- USP30 (100066762): ubiquitin carboxyl-terminal hydrolase 30 isoform X1 [K11851; EC 3.4.19.12]
- ARIH1 (100063423): E3 ubiquitin-protein ligase ARIH1 isoform X1 [K11968; EC 2.3.2.31]
- NLRX1 (100071383): NLR family member X1 isoform X1 [K12653]
- VCP (100068225): transitional endoplasmic reticulum ATPase [K13525]
- SQSTM1 (100067231): sequestosome-1 isoform X1 [K14381]
- BNIP3 (100051673): BCL2/adenovirus E1B 19 kDa protein-interacting protein 3 [K15464]
- BNIP3L (100054317): BCL2/adenovirus E1B 19 kDa protein-interacting protein 3-like isoform X2 [K15465]
- BCL2L13 (100055032): Bcl-2-like protein 13 [K15485]
- TFEB (100066433): transcription factor EB [K15590]
- PGAM5 (100630108): serine/threonine-protein phosphatase PGAM5, mitochondrial isoform X1 [K15637; EC 3.1.3.16]
- MUL1 (100058446): mitochondrial ubiquitin ligase activator of NFKB 1 isoform X1 [K15688; EC 2.3.2.27]
- OPA1 (100059993): dynamin-like 120 kDa protein, mitochondrial isoform X2 [K17079; EC 3.6.5.5]
- PHB2 (100052934): prohibitin-2 [K17081]
- E2F1 (100069192): transcription factor E2F1 [K17454]
- TOMM70 (100072274): mitochondrial import receptor subunit TOM70 [K17768]
- TOMM20 (100058806): mitochondrial import receptor subunit TOM20 homolog [K17770]
- TOMM20L (100629165): TOMM20-like protein 1 [K17770]
- TOMM7 (100630688): mitochondrial import receptor subunit TOM7 homolog [K17771]
- MTX1 (100063479): metaxin [K17776]
- MTX2 (100066490): metaxin [K17776]
- MTX3 (100073262): metaxin [K17776]
- ATG9A (100056136): autophagy-related protein 9A isoform X1 [K17907]
- ATG9B (100064027): autophagy-related protein 9B isoform X3 [K17907]
- FIS1 (100059592): mitochondrial fission 1 protein [K17969]
- AMBRA1 (100050652): activating molecule in BECN1-regulated autophagy protein 1 isoform X5 [K17985]
- FUNDC1 (100059599): FUN14 domain-containing protein 1 [K17986]
- NBR1 (100051928): next to BRCA1 gene 1 protein isoform X1 [K17987]
- TBC1D17 (100056274): TBC1 domain family member 17 [K19945]
- OPTN (100056689): optineurin [K19946]
- RABGEF1 (100061936): rab5 GDP/GTP exchange factor isoform X2 [K20131]
- TBC1D15 (100056891): TBC1 domain family member 15 [K20168]
- MON1A (100062456): vacuolar fusion protein MON1 homolog A [K20195]
- MON1B (100147597): vacuolar fusion protein MON1 homolog B isoform X1 [K20195]
- USP15 (100055857): ubiquitin carboxyl-terminal hydrolase 15 isoform X1 [K21343; EC 3.4.19.12]
- TAX1BP1 (100054756): tax1-binding protein 1 isoform X1 [K21347]
- CALCOCO2 (100055791): calcium-binding and coiled-coil domain-containing protein 2 [K21348]
- MFN1 (100058230): mitofusin-1 [K21356; EC 3.6.5.-]
- CITED2 (100065502): Cbp/p300-interacting transactivator 2 [K21361]
- CCZ1 (100062410): vacuolar fusion protein CCZ1 homolog [K27045]
